DNA damage response > homologous recombination repair (HR) > Smc5-Smc6 complex > NSE2-SMC5-SMC6 subcomplex > component SMC5
Durio zibethinus, MapMan bin assignment (PLAZA 5.0)

Identifier: 14.3.6.1.1
Parent bin: DNA damage response > homologous recombination repair (HR) > Smc5-Smc6 complex > NSE2-SMC5-SMC6 subcomplex

Genes assigned to this bin (1):
- Duzib177G0717
